Herpes simplex virus 1 infection - Pelodiscus sinensis (Chinese soft-shelled turtle)
KEGG pathway pss05168
Organism: Pelodiscus sinensis (Chinese soft-shelled turtle) (Eukaryotes > Animals > Reptiles > Testudines)
Derived from the reference map by orthology, which does not show that the pathway is active here.
Class: Human Diseases > Infectious disease: viral

Interactions and regulation (reference wiring, genes placed by orthology)
- Key: -> activation, -| inhibition, => induced expression, =| repressed expression, --- binding, -+- dissociation, ..> indirect effect, -/- lost interaction, ... state change.
- TRAF2/TRAF5 ..> CHUK/IKBKB/IKBKG (phosphorylation)
- CHUK/IKBKB/IKBKG phosphorylates NFKBIA
- the complex of ITGA5 + ITGB3 -> SRC
- SRC -> SYK
- SYK -> CARD9
- TLR2 group (TLR2, CD14, 102445063 [TLR2], 102457570 [TLR2]) -> MYD88
- MYD88 -> the complex of IRAK4 + TRAF6
- the complex of IRAK4 + TRAF6 -> CHUK; the complex of TAB1/TAB2 + MAP3K7
- the complex of TAB1/TAB2 + MAP3K7 -> CHUK/IKBKB/IKBKG
- CHUK -> IRF7
- IRF7 => 102450184 [IFNA]/102451131 [IFNA]/102462379 [IFNA]
- NFKB1/RELA => BIRC2; NFKB1; RELA
- C3 --- C5; 102452093 [CFP]
- TLR3 -> TICAM1
- TICAM1 -> the complex of IRAK4 + TRAF6
- NFKB1/RELA => IL1B; 102463713 [CCL5]; IL6; 102449532 [TNF]; IL12A/IL12B
- RIGI -> MAVS
- MAVS -> the complex of IRAK4 + TRAF6; TRAF3
- TRAF3 -> the complex of IKBKE + TBK1
- the complex of IKBKE + TBK1 -> IRF7 (phosphorylation)
- IFIH1 -> MAVS
- CGAS group (CGAS, 112544782 [CGAS], 112544783 [CGAS], 112544784 [CGAS], 112546990 [CGAS]) -> Cyclic GMP-AMP
- Cyclic GMP-AMP -> STING1
- STING1 --- TBK1
- TBK1 -> IRF7
- EIF2AK2 phosphorylates EIF2S1
- 102447754 [OAS]/102448391 [OAS] -> 2-5A
- 2-5A -> RNASEL/102452402 [RNASEL]
- PPP1CC group (PPP1CC, PPP1CA, PPP1CB, 102449920 [PPP1C]) -| EIF2S1 (dephosphorylation)
- 102450184 [IFNA]/102451131 [IFNA]/102462379 [IFNA] -> IFNAR1/IFNAR2
- IFNAR1/IFNAR2 --- JAK1
- JAK1 -> STAT1 (phosphorylation)
- STAT1 => EIF2AK2; 102447754 [OAS]/102448391 [OAS]
- IFNG -> IFNGR1/IFNGR2
- IFNGR1/IFNGR2 --- JAK1/JAK2
- JAK1/JAK2 -> STAT1 (phosphorylation)
- SOCS3/142825590 [SOCS3] -| JAK1
- the complex of PDIA3 + CALR3/CALR --- 102446295 [MHC1]/102446305 [MHC1]/102452322 [MHC1]
- CD74 --- 102453680 [MHC2]/102458068 [MHC2]
- SRPK1 -> SRSF1 group (SRSF1, SRSF2, SRSF3, SRSF4, SRSF6, SRSF5, SRSF9, 102453174 [SRSF4_5_6], 102462714 [SRSF7]) (phosphorylation)
- SRSF1 group -/- NXF1
- PIK3CA group (PIK3CA, PIK3CD, PIK3CB, PIK3R1, PIK3R3, PIK3R2, 102462482 [PIK3CA_B_D]) -> Phosphatidylinositol-3,4,5-trisphosphate
- Phosphatidylinositol-3,4,5-trisphosphate -> AKT3/AKT1/AKT2
- AKT3/AKT1/AKT2 -| the complex of TSC1 + TSC2
- the complex of TSC1 + TSC2 -| RHEB
- RHEB -> MTOR
- MTOR -| EIF4EBP1
- FASLG -> FAS
- FAS -> FADD
- FADD -> 102446244 [CASP8]/102447455 [CASP8]
- 102446244 [CASP8]/102447455 [CASP8] -> CENPU/CASP3; BID
- BID -> 102446385 [BAX]; BAK1
- 102446385 [BAX] -> CYCS/106731249 [CYC]
- CYCS/106731249 [CYC] -> CASP9
- CASP9 -> CENPU/CASP3
- BAK1 -> CYCS/106731249 [CYC]
- 102449532 [TNF] -> TNFRSF1A
- TNFRSF1A -> TRADD (indirect effect)
- TRADD -> FADD
- BAD -| BCL2; BCL2L1
- BCL2 -| BAK1
- APAF1 -> CASP9

Genes
- PIK3CA (102448624): LOW QUALITY PROTEIN: phosphatidylinositol 4,5-bisphosphate 3-kinase catalytic subunit alpha isoform [K00922; EC 2.7.1.153]
- PIK3CD (102459577): phosphatidylinositol 4,5-bisphosphate 3-kinase catalytic subunit delta isoform [K00922; EC 2.7.1.153]
- PIK3CB (102461096): phosphatidylinositol 4,5-bisphosphate 3-kinase catalytic subunit beta isoform isoform X1 [K00922; EC 2.7.1.153]
- 102462482: phosphatidylinositol 4,5-bisphosphate 3-kinase catalytic subunit alpha isoform-like [K00922; EC 2.7.1.153]
- RNASEL (102443675): ribonuclease L [K01165]
- 102452402: ribonuclease L [K01165]
- APAF1 (102451576): apoptotic protease-activating factor 1 isoform X1 [K02084]
- BAD (102450183): bcl2-associated agonist of cell death [K02158]
- 102446385: apoptosis regulator BAX-like [K02159]
- BCL2 (102444136): apoptosis regulator Bcl-2 [K02161]
- CENPU (102463409): caspase-3 isoform X4 [K02187; EC 3.4.22.56]
- CASP3 (142818158): caspase-3 [K02187; EC 3.4.22.56]
- FADD (102448271): FAS-associated death domain protein [K02373]
- NFKB1 (102457132): nuclear factor NF-kappa-B p105 subunit [K02580]
- PIK3R1 (102449585): phosphatidylinositol 3-kinase regulatory subunit alpha isoform X1 [K02649]
- PIK3R3 (102457516): phosphatidylinositol 3-kinase regulatory subunit gamma [K02649]
- PIK3R2 (102462122): phosphoinositide-3-kinase regulatory subunit alpha/beta/delta [K02649]
- 102449532: tumor necrosis factor superfamily, member 2 [K03156]
- TNFRSF1A (102445357): tumor necrosis factor receptor superfamily member 1A [K03158]
- TRADD (102445228): tumor necrosis factor receptor type 1-associated DEATH domain protein [K03171]
- TRAF2 (102449635): TNF receptor-associated factor 2 isoform X1 [K03173; EC 2.3.2.27]
- TRAF3 (102461304): TNF receptor-associated factor 3 [K03174]
- TRAF6 (102463398): TNF receptor-associated factor 6 [K03175; EC 2.3.2.27]
- EIF2S1 (102447545): translation initiation factor 2 subunit 1 [K03237]
- EIF2B1 (102448073): translation initiation factor eIF-2B subunit alpha [K03239]
- EIF2B5 (102456018): translation initiation factor eIF-2B subunit epsilon [K03240]
- EIF2B3 (102452121): translation initiation factor eIF-2B subunit gamma [K03241]
- EIF2B4 (102445106): translation initiation factor eIF-2B subunit delta [K03680]
- EIF2B2 (102452982): translation initiation factor eIF-2B subunit beta [K03754]
- C3 (102452901): complement C3 [K03990]
- C5 (102462992): complement component 5 [K03994]
- FASLG (102460695): LOW QUALITY PROTEIN: tumor necrosis factor ligand superfamily member 6 [K04389]
- FAS (102463316): tumor necrosis factor receptor superfamily member 6 [K04390]
- 102446244: caspase-8 isoform X1 [K04398; EC 3.4.22.61]
- 102447455: caspase-8-like [K04398; EC 3.4.22.61]
- CASP9 (102443524): caspase-9 [K04399; EC 3.4.22.62]
- TAB1 (102453103): TGF-beta-activated kinase 1 and MAP3K7-binding protein 1 isoform X1 [K04403]
- TAB2 (102451479): TGF-beta-activated kinase 1 and MAP3K7-binding protein 2 isoform X1 [K04404]
- MAP3K7 (102450041): mitogen-activated protein kinase kinase kinase 7 isoform X1 [K04427; EC 2.7.11.25]
- JAK2 (102455115): tyrosine-protein kinase JAK2 isoform X1 [K04447; EC 2.7.10.2]
- TP53 (102448135): cellular tumor antigen p53 isoform X1 [K04451]
- AKT3 (102448379): RAC-gamma serine/threonine-protein kinase isoform X1 [K04456; EC 2.7.11.1]
- AKT1 (102453850): RAC-alpha serine/threonine-protein kinase [K04456; EC 2.7.11.1]
- AKT2 (106732780): RAC-beta serine/threonine-protein kinase [K04456; EC 2.7.11.1]
- CHUK (102454064): inhibitor of nuclear factor kappa-B kinase subunit alpha [K04467; EC 2.7.11.10]
- IL1B (102448244): interleukin-1 beta [K04519]
- BCL2L1 (102460215): bcl-2-like protein 1 [K04570]
- IFNG (102444608): interferon gamma precursor [K04687]
- SOCS3 (102446993): suppressor of cytokine signaling 3 [K04696]
- 142825590: suppressor of cytokine signaling 3 [K04696]
- BID (102444174): BH3-interacting domain death agonist [K04726]
- MYD88 (102454616): myeloid differentiation primary response protein MyD88 [K04729]
- IRAK4 (102445433): interleukin-1 receptor-associated kinase 4 isoform X1 [K04733; EC 2.7.11.1]
- NFKBIA (102460666): NF-kappa-B inhibitor alpha [K04734]
- RELA (102457804): transcription factor p65 isoform X1 [K04735]
- IFNAR1 (102462024): interferon alpha/beta receptor 1 [K05130]
- IFNAR2 (102462520): interferon alpha/beta receptor 2 [K05131]
- IFNGR1 (102448524): interferon gamma receptor 1 [K05132]
- IFNGR2 (102452317): interferon gamma receptor 2 [K05133]
- TLR3 (102456651): toll-like receptor 3 [K05401]
- IL6 (102450313): interleukin-6 [K05405]
- IL12A (102457029): interleukin-12 subunit alpha [K05406]
- TBK1 (102457979): serine/threonine-protein kinase TBK1 [K05410; EC 2.7.11.10]
- 102450184: interferon beta-like [K05414]
- 102451131: interferon kappa-like [K05414]
- 102462379: interferon beta-like [K05414]
- IL12B (102449025): interleukin-12 subunit beta [K05425]
- LTA (106732346): lymphotoxin alpha (TNF superfamily, member 1) [K05468]
- TNFSF14 (102456636): tumor necrosis factor ligand superfamily member 14 [K05477]
- SRC (102462669): proto-oncogene tyrosine-protein kinase Src isoform X1 [K05704; EC 2.7.10.2]
- TICAM1 (102460229): LOW QUALITY PROTEIN: TIR domain-containing adapter molecule 1 [K05842]
- SYK (102447364): LOW QUALITY PROTEIN: tyrosine-protein kinase SYK [K05855; EC 2.7.10.2]
- NECTIN1 (102452120): poliovirus receptor-related protein 1 [K06081]
- 102449920: serine/threonine-protein phosphatase PP1-gamma catalytic subunit B [K06269; EC 3.1.3.16]
- PPP1CC (102450584): serine/threonine-protein phosphatase PP1-gamma catalytic subunit [K06269; EC 3.1.3.16]
- PPP1CA (102463695): serine/threonine-protein phosphatase PP1-alpha catalytic subunit [K06269; EC 3.1.3.16]
- PPP1CB (102463789): serine/threonine-protein phosphatase PP1-beta catalytic subunit isoform X1 [K06269; EC 3.1.3.16]
- ITGA5 (102445917): integrin alpha-5 [K06484]
- ITGB3 (102444998): LOW QUALITY PROTEIN: integrin beta-3 [K06493]
- CD74 (102456853): CD74 antigen [K06505]
- 102446295: class I histocompatibility antigen, F10 alpha chain [K06751]
- 102446305: LOW QUALITY PROTEIN: class I histocompatibility antigen, F10 alpha chain-like [K06751]
- 102452322: class I histocompatibility antigen, F10 alpha chain-like [K06751]
- 102453680: HLA class II histocompatibility antigen, DR alpha chain-like [K06752]
- 102458068: rano class II histocompatibility antigen, A beta chain-like isoform X1 [K06752]
- MTOR (102451030): serine/threonine-protein kinase mTOR isoform X1 [K07203; EC 2.7.11.1]
- EIF4EBP1 (102459901): eukaryotic translation initiation factor 4E-binding protein 1 [K07205]
- TSC1 (102453047): hamartin isoform X2 [K07206]
- TSC2 (102448020): LOW QUALITY PROTEIN: tuberin [K07207]
- RHEB (102461522): GTP-binding protein Rheb isoform X1 [K07208]
- IKBKB (102454676): inhibitor of nuclear factor kappa-B kinase subunit beta [K07209; EC 2.7.11.10]
- IKBKG (102445093): NF-kappa-B essential modulator isoform X1 [K07210]
- IKBKE (102464043): inhibitor of nuclear factor kappa-B kinase subunit epsilon [K07211; EC 2.7.11.10]
- 102443910: tyrosine-protein phosphatase non-receptor type 11-like [K07293; EC 3.1.3.48]
- PTPN11 (102453333): tyrosine-protein phosphatase non-receptor type 11 [K07293; EC 3.1.3.48]
- PDIA3 (102461371): protein disulfide-isomerase A3 [K08056; EC 5.3.4.1]
- CALR3 (102447258): calreticulin [K08057]
- CALR (102455911): calreticulin [K08057]
- CYCS (102455941): cytochrome c [K08738]
- 106731249: cytochrome c, testis-specific [K08738]
- POU2F3 (102446001): POU domain, class 2, transcription factor 3 isoform X1 [K09364]
- POU2F1 (102449208): POU domain, class 2, transcription factor 1 isoform X1 [K09364]
- IRF7 (102462917): interferon regulatory factor 7 [K09447]
- TRAF5 (102459505): TNF receptor-associated factor 5 isoform X1 [K09849]
- PML (102454618): protein PML [K10054; EC 2.3.2.-]
- 102455550: E3 SUMO-protein ligase PML [K10054; EC 2.3.2.-]
- 102445063: LOW QUALITY PROTEIN: toll-like receptor 2 [K10159]
- TLR2 (102457158): toll-like receptor 2 isoform X2 [K10159]
- 102457570: toll-like receptor 2 type-2 [K10159]
- CD14 (102458059): toll-like receptor 2 [K10159]
- JAK1 (102454892): tyrosine-protein kinase JAK1 isoform X1 [K11217; EC 2.7.10.2]
- STAT1 (102462741): signal transducer and activator of transcription 1-alpha/beta isoform X1 [K11220]
- 102463713: C-C motif chemokine 5 [K12499]
- RIGI (102452744): probable ATP-dependent RNA helicase DDX58 isoform X1 [K12646; EC 5.6.2.6]
- IFIH1 (102443714): interferon-induced helicase C domain-containing protein 1 [K12647; EC 5.6.2.6]
- MAVS (102443724): mitochondrial antiviral-signaling protein [K12648]
- STING1 (102454007): stimulator of interferon genes protein [K12654]
- CARD9 (102448080): caspase recruitment domain-containing protein 9 [K12794]
- ALYREF (102456370): THO complex subunit 4 [K12881]
- SRSF1 (102451404): serine/arginine-rich splicing factor 1 [K12890]
- SRSF2 (102457329): serine/arginine-rich splicing factor 2/8 [K12891]
- SRSF3 (102450963): serine/arginine-rich splicing factor 3 [K12892]
- SRSF4 (102444787): serine/arginine-rich splicing factor 4/5/6 [K12893]
- SRSF6 (102448185): serine/arginine-rich splicing factor 4/5/6 [K12893]
- 102453174: serine/arginine-rich splicing factor 4/5/6 [K12893]
- SRSF5 (102456485): serine/arginine-rich splicing factor 4/5/6 [K12893]
- 102462714: serine/arginine-rich splicing factor 7 [K12896]
- BAK1 (102449586): bcl-2 homologous antagonist/killer [K14021]
- 102447754: 2'-5'-oligoadenylate synthase 1-like [K14216; EC 2.7.7.84]
- 102448391: 2'-5'-oligoadenylate synthase 3-like [K14216; EC 2.7.7.84]
- NXF1 (102446109): nuclear RNA export factor 1 [K14284]
- SRPK1 (102455614): SRSF protein kinase 1 isoform X3 [K15409; EC 2.7.11.1]
- 102452093: complement factor properdin [K15412]
- BIRC2 (102448753): inhibitor of apoptosis protein [K16060]
- EIF2AK2 (102449543): interferon-induced, double-stranded RNA-activated protein kinase isoform X1 [K16195; EC 2.7.11.1]
- CGAS (102447277): cyclic GMP-AMP synthase [K17834; EC 2.7.7.86]
- 112544782: cyclic GMP-AMP synthase-like [K17834; EC 2.7.7.86]
- 112544783: cyclic GMP-AMP synthase-like [K17834; EC 2.7.7.86]
- 112544784: cyclic GMP-AMP synthase-like [K17834; EC 2.7.7.86]
- 112546990: cyclic GMP-AMP synthase-like [K17834; EC 2.7.7.86]
- SRSF9 (102461008): serine/arginine-rich splicing factor 9 [K21123]
- HCFC2 (102450539): host cell factor 2 isoform X1 [K27390]
- 102463337: tapasin-related protein [K28445]
